Organism: Pan troglodytes. Proteins placed by automatic annotation (unreviewed entries).

Member: aminocarboxymuconate-semialdehyde decarboxylase (EC 4.1.1.45). Genes: ACMSD (H2QIR4)
  (2Z,4Z)-2-amino-3-carboxymuconate 6-semialdehyde + H(+) = 2-aminomuconate 6-semialdehyde + CO2 [RHEA:16557]

Pathway: quinolate metabolism (secondary metabolite metabolism) in Pan troglodytes.
